D-tagatose 6-phosphate degradation in Loigolactobacillus backii

Class: Carbohydrate metabolism. Proteins placed by automatic annotation (unreviewed entries).

Sub-pathway: D-glyceraldehyde 3-phosphate and glycerone phosphate from D-tagatose 6-phosphate
Step 1 of 2: tagatose-6-phosphate kinase (EC 2.7.1.144). Genes: AYR53_10125 (A0A192H2P4)
  D-tagatofuranose 6-phosphate + ATP = D-tagatofuranose 1,6-bisphosphate + ADP + H(+) [RHEA:12420]
